# Lysine degradation - Brachyspira murdochii
KEGG pathway brm00310
Organism: Brachyspira murdochii (Prokaryotes > Bacteria > Spirochaetota > Brachyspira)
Derived from the reference map by orthology, which does not show that the pathway is active here.
Class: Metabolism > Amino acid metabolism

## Reactions
* Acetoacetyl-CoA => Acetyl-CoA. 2 Acetyl-CoA <=> CoA + Acetoacetyl-CoA (R00238, EC 2.3.1.9). Catalysed by acetyl-CoA C-acetyltransferase: Bmur_1875, Bmur_0225.
* 4-Trimethylammoniobutanal => 4-Trimethylammoniobutanoate. 4-Trimethylammoniobutanal + NAD+ + H2O <=> 4-Trimethylammoniobutanoate + NADH + H+ (R03283, EC 1.2.1.3). Catalysed by aldehyde dehydrogenase (NAD+): Bmur_2688.
